Organism: Turnix velox. Proteins placed by automatic annotation (unreviewed entries).

Member: alkylglycerone-phosphate synthase (EC 2.5.1.26). Genes: Agps_1 (TURVEL_R03272, A0A7L3LL62), Agps_0 (TURVEL_R03271, A0A7L3LLH9), Agps_2 (TURVEL_R03273, A0A7L3LP77)
  a long chain fatty alcohol + a 1-acylglycerone 3-phosphate = a 1-O-alkylglycerone 3-phosphate + a long-chain fatty acid + H(+) [RHEA:36171]

Pathway: ether lipid biosynthesis (glycerolipid metabolism) in Turnix velox.
